AMP biosynthesis via salvage pathway in Halorubrum xinjiangense

Class: Purine metabolism. Proteins placed by automatic annotation (unreviewed entries).

Sub-pathway: AMP from ADP
Step 1 of 1: adenylate kinase (EC 2.7.4.3). Genes: adk (SAMN04488067_102240, A0A1G7IZP9)
  AMP + ATP = 2 ADP [RHEA:12973]
